Organism: Rhizobium favelukesii. Proteins placed by automatic annotation (unreviewed entries).

Sub-pathway: glycine from L-serine
Step 1 of 1: glycine hydroxymethyltransferase (EC 2.1.2.1). Genes: glyA (LPU83_1465, W6REP2)
  (6R)-5,10-methylene-5,6,7,8-tetrahydrofolate + glycine + H2O = (6S)-5,6,7,8-tetrahydrofolate + L-serine [RHEA:15481]

Pathway: glycine biosynthesis (amino-acid biosynthesis) in Rhizobium favelukesii.
